MapMan bin: Chromatin organisation > post-translational histone modification > histone lysine methylation > JmjC group histone demethylase activities > histone demethylase (PKDM11)
Species: Sequoiadendron giganteum
Database: MapMan bin assignment (PLAZA 5.0)
Identifier: 12.3.3.8.7
Parent bin: Chromatin organisation > post-translational histone modification > histone lysine methylation > JmjC group histone demethylase activities

Genes assigned to this bin (1):
- SEGI_41391
